DTTP biosynthesis in Peptoniphilus faecalis

Class: Pyrimidine metabolism. Proteins placed by automatic annotation (unreviewed entries).

Member: thymidylate synthase (FAD) (EC 2.1.1.148). Genes: thyX (BIV18_04360, A0A1U7LZQ6)
  dUMP + (6R)-5,10-methylene-5,6,7,8-tetrahydrofolate + NADPH + H(+) = dTMP + (6S)-5,6,7,8-tetrahydrofolate + NADP(+) [RHEA:29043]
